Dimethylallyl diphosphate biosynthesis in Arsenicitalea aurantiaca

Class: Isoprenoid biosynthesis. Proteins placed by automatic annotation (unreviewed entries).

Sub-pathway: dimethylallyl diphosphate from (2E)-4-hydroxy-3-methylbutenyl diphosphate
Step 1 of 1: 4-hydroxy-3-methylbut-2-enyl diphosphate reductase (EC 1.17.7.4). Genes: ispH (EMQ25_09695, A0A433XAQ2)
  isopentenyl diphosphate + 2 oxidized [2Fe-2S]-[ferredoxin] + H2O = (2E)-4-hydroxy-3-methylbut-2-enyl diphosphate + 2 reduced [2Fe-2S]-[ferredoxin] + 2 H(+) [RHEA:24488]
  dimethylallyl diphosphate + 2 oxidized [2Fe-2S]-[ferredoxin] + H2O = (2E)-4-hydroxy-3-methylbut-2-enyl diphosphate + 2 reduced [2Fe-2S]-[ferredoxin] + 2 H(+) [RHEA:24825]
